# Riboflavin metabolism - Notothenia coriiceps (black rockcod)
KEGG pathway ncc00740
Organism: Notothenia coriiceps (black rockcod) (Eukaryotes > Animals > Fishes > other Teleostei)
Derived from the reference map by orthology, which does not show that the pathway is active here.
Class: Metabolism > Metabolism of cofactors and vitamins

## Reactions
  FMN => FAD. ATP + FMN <=> Diphosphate + FAD (R00161, EC 2.7.7.2). Catalysed by FAD synthetase: flad1 (104962178).
  FMN => Riboflavin. FMN + H2O <=> Riboflavin + Orthophosphate (R00548, EC 3.1.3.2). Catalysed by tartrate-resistant acid phosphatase type 5: acp5b (104965817), acp5a (104967896); low molecular weight phosphotyrosine protein phosphatase: acp1 (104941954); lysosomal acid phosphatase: acp2 (104961607).
  Riboflavin => Reduced riboflavin. Reduced riboflavin + NADP+ <=> Riboflavin + NADPH + H+ (R05707, EC 1.5.1.30). Catalysed by biliverdin reductase / flavin reductase: blvrb (104965039).
  FAD => FMN. FAD + H2O <=> AMP + FMN (R00160, EC 3.6.1.9). Catalysed by ectonucleotide pyrophosphatase/phosphodiesterase family member 1/3: 104951554.
  FAD => FADH2. FAD + NADPH + H+ <=> FADH2 + NADP+ (R09520, EC 1.5.1.30). Catalysed by biliverdin reductase / flavin reductase: blvrb.
